5-methoxycarbonylmethyl-2-thiouridine-tRNA biosynthesis in Zea mays

Class: tRNA modification. Proteins placed by automatic annotation (unreviewed entries).

Member: molybdopterin-synthase adenylyltransferase (EC 2.7.7.80); molybdopterin synthase sulfurtransferase (EC 2.8.1.11). Genes: MOCS3 (C0P5P8)
  [molybdopterin-synthase sulfur-carrier protein]-C-terminal Gly-Gly + ATP + H(+) = [molybdopterin-synthase sulfur-carrier protein]-C-terminal Gly-Gly-AMP + diphosphate [RHEA:43616]
  [molybdopterin-synthase sulfur-carrier protein]-C-terminal Gly-Gly-AMP + S-sulfanyl-L-cysteinyl-[cysteine desulfurase] + AH2 = [molybdopterin-synthase sulfur-carrier protein]-C-terminal-Gly-aminoethanethioate + L-cysteinyl-[cysteine desulfurase] + A + AMP + 2 H(+) [RHEA:48612]
Member: molybdopterin synthase sulfurtransferase (EC 2.8.1.11); molybdopterin-synthase adenylyltransferase (EC 2.7.7.80). Genes: MOCS3 (C0PEP4), LOC103638013 (A0A804QXA6)
  [molybdopterin-synthase sulfur-carrier protein]-C-terminal Gly-Gly-AMP + S-sulfanyl-L-cysteinyl-[cysteine desulfurase] + AH2 = [molybdopterin-synthase sulfur-carrier protein]-C-terminal-Gly-aminoethanethioate + L-cysteinyl-[cysteine desulfurase] + A + AMP + 2 H(+) [RHEA:48612]
  [molybdopterin-synthase sulfur-carrier protein]-C-terminal Gly-Gly + ATP + H(+) = [molybdopterin-synthase sulfur-carrier protein]-C-terminal Gly-Gly-AMP + diphosphate [RHEA:43616]
Member: tRNA carboxymethyluridine synthase (EC 2.3.1.311). Genes: GNAT16 (B4FJY4), C0PGU3, C4JBU6, GNAT33 (K7TLD5)
  uridine(34) in tRNA + acetyl-CoA + S-adenosyl-L-methionine + H2O = 5-(carboxymethyl)uridine(34) in tRNA + 5'-deoxyadenosine + L-methionine + CoA + 2 H(+) [RHEA:61020]
Other members. Genes: B4FBL1, B4FCA0, B4FCR9, B4FDK9, NCS6 (B4FFS0), B4G1P0, B6TC09, B6TIF0, B6TJ48, B6U129, B7ZWV4, C0P3H5, A0A097PMU0, LOC100193043 (A0A1D6EA89), Zm00001eb320180 (A0A1D6IAF1), LOC100276830 (A0A1D6JS34), LOC100192820 (A0A1D6P415), LOC100216833 (A0A804MEF6), LOC100279201 (A0A804N4R8), LOC100191959 (A0A804NV72), CTU1 (A0A804PMX6), LOC100193637 (A0A804PND5), LOC103638013 (A0A804QZT3), LOC100280349 (A0A804R4R8), LOC100383540 (A0A804RKF1)
